MapMan bin: RNA biosynthesis > RNA polymerase III-dependent transcription > TFIIIe transcription factor complex > component RPC34
Species: Medicago truncatula
Database: MapMan bin assignment (PLAZA 5.0)
Identifier: 15.4.5.2
Parent bin: RNA biosynthesis > RNA polymerase III-dependent transcription > TFIIIe transcription factor complex

Genes assigned to this bin (2):
- Medtr0003s0690
- Medtr7g109780
